Organism: Edolisoma coerulescens. Proteins placed by automatic annotation (unreviewed entries).

Sub-pathway: D-fructose 6-phosphate from N-acetylneuraminate
Step 4 of 5: N-acetylglucosamine-6-phosphate deacetylase (EC 3.5.1.25). Genes: Amdhd2 (EDOCOE_R06858, A0A7K9P0V9)
  N-acetyl-D-glucosamine 6-phosphate + H2O = D-glucosamine 6-phosphate + acetate [RHEA:22936]

Pathway: N-acetylneuraminate degradation (amino-sugar metabolism) in Edolisoma coerulescens.
